Target: Ap4s1
Organism: Mus musculus (translated from human by orthology)
Evidence: text mining, prediction, high-throughput screens or automatic expansion of pathway diagrams; not curated as such by hand
Identifier: Q9WVL1
Protein name: AP-4 complex subunit sigma-1

Text-mined or predicted regulation:
Stat1 regulates transcription of Ap4s1 [PAZAR, DoRothEA confidence D; PMID 17558387]
Transcription factors without a cited paper, each regulates transcription of Ap4s1: Arid3a, Atf7, Cebpd, Foxk2, Gm28047, Hmbox1, Irf9, Klf6, Mbd1, Sox13, Srf, Zeb2, Zhx1, Znf318 [ReMap, DoRothEA confidence D]; Atf3 [ENCODE-proximal, ReMap, DoRothEA confidence D]; Cebpa, Ctcf, Egr1, Ets1, Fos, Gata2, Gata3, Hnf4a, Tfap2c [PAZAR, DoRothEA confidence D]; Ep300, Foxa2, Hnf4g, Irf3, Jun, Nrf1, Srebf1, Srebf2, Zfp110, Zfp369 [ENCODE-proximal]; Foxa1 [ENCODE-proximal, PAZAR, DoRothEA confidence D]; Pknox1 [ARACNe-GTEx, ReMap, DoRothEA confidence C]